Pathway: Autoimmune thyroid disease - Ictidomys tridecemlineatus (thirteen-lined ground squirrel)
KEGG pathway iti05320
Organism: Ictidomys tridecemlineatus (thirteen-lined ground squirrel) (Eukaryotes > Animals > Mammals > Rodents)
Genes are placed on KEGG's reference pathway by orthology. The organism may not use every step.
Class: Human Diseases > Immune disease

Interactions and regulation (reference wiring, genes placed by orthology):
Key: -> activation, -| inhibition, => induced expression, =| repressed expression, --- binding, -+- dissociation, ..> indirect effect, -/- lost interaction, ... state change.
Cd80/Cd86 -> Cd28
101957991 [MHC2] group (101957991 [MHC2], 101958908 [MHC2], 101959667 [MHC2], 101961309 [MHC2], 101963197 [MHC2], 101963482 [MHC2], 101963772 [MHC2], 101966699 [MHC2], 101968188 [MHC2], 101968486 [MHC2], 101968779 [MHC2], 101969065 [MHC2], 101970595 [MHC2], 101970873 [MHC2]) -> 110598275 [TRBV]/120891809 [TRBV]
Faslg -> Fas
101954959 [MHC1] group (101954959 [MHC1], 101956844 [MHC1], 101958159 [MHC1], 101958851 [MHC1], 101959493 [MHC1], 101960640 [MHC1], 101960945 [MHC1], 101961020 [MHC1], 101961596 [MHC1], 101965888 [MHC1], 101966190 [MHC1], 101966484 [MHC1], 101967338 [MHC1], 101967717 [MHC1], 101967997 [MHC1], 101972759 [MHC1], 101974336 [MHC1], 101976867 [MHC1], 101977967 [MHC1], 120889226 [MHC1]) -> 110598275 [TRBV]/120891809 [TRBV]
Cd40lg -> Cd40
Cd86 -> Cd28

Genes:
Tpo (101976264): thyroid peroxidase [K00431; EC 1.11.1.8]
Cd40 (101968821): tumor necrosis factor receptor superfamily member 5 isoform X1 [K03160]
Cd40lg (101972569): CD40 ligand isoform X1 [K03161]
Tshr (101970892): thyrotropin receptor [K04249]
Faslg (101965108): tumor necrosis factor ligand superfamily member 6 [K04389]
Fas (101960630): tumor necrosis factor receptor superfamily member 6 [K04390]
Tshb (101977209): thyrotropin subunit beta [K05251]
Cd80 (101967768): T-lymphocyte activation antigen CD80 [K05412]
Cd86 (101970355): T-lymphocyte activation antigen CD86 isoform X3 [K05413]
101969049: interferon alpha [K05414]
101969327: interferon alpha [K05414]
101970097: interferon alpha [K05414]
101970392: interferon alpha [K05414]
101970683: interferon alpha [K05414]
101971255: interferon alpha [K05414]
101971535: interferon alpha [K05414]
101974316: interferon alpha [K05414]
101976283: interferon alpha [K05414]
Il5 (101974589): interleukin-5 [K05428]
Il2 (101967608): interleukin-2 [K05429]
Il10 (101976177): interleukin-10 [K05443]
Cd28 (101966932): T-cell-specific surface glycoprotein CD28 [K06470]
Ctla4 (101957556): cytotoxic T-lymphocyte protein 4 isoform X1 [K06538]
101954959: saoe class I histocompatibility antigen, A alpha chain-like isoform X3 [K06751]
101956844: HLA class I histocompatibility antigen, B alpha chain-like [K06751]
101958159: H-2 class I histocompatibility antigen, Q10 alpha chain-like [K06751]
101958851: patr class I histocompatibility antigen, B-2 alpha chain-like [K06751]
101959493: HLA class I histocompatibility antigen, alpha chain G-like isoform X2 [K06751]
101960640: H-2 class I histocompatibility antigen, Q7 alpha chain-like [K06751]
101960945: H-2 class I histocompatibility antigen, Q10 alpha chain-like [K06751]
101961020: popy Class I histocompatibility antigen, A-1 alpha chain-like [K06751]
101961596: patr class I histocompatibility antigen, A-108 alpha chain-like [K06751]
101965888: patr class I histocompatibility antigen, A-2 alpha chain-like isoform X4 [K06751]
101966190: class I histocompatibility antigen, Gogo-B*0101 alpha chain-like [K06751]
101966484: HLA class I histocompatibility antigen, B alpha chain-like isoform X4 [K06751]
101967338: class I histocompatibility antigen, Gogo-OKO alpha chain-like [K06751]
101967717: saoe class I histocompatibility antigen, A alpha chain-like [K06751]
101967997: patr class I histocompatibility antigen, A-126 alpha chain-like isoform X4 [K06751]
101972759: popy Class I histocompatibility antigen, A-1 alpha chain-like [K06751]
101974336: H-2 class I histocompatibility antigen, alpha chain-like [K06751]
101976867: patr class I histocompatibility antigen, CH28 alpha chain-like [K06751]
101977967: LOW QUALITY PROTEIN: saoe class I histocompatibility antigen, A alpha chain-like [K06751]
120889226: zinc-alpha-2-glycoprotein-like [K06751]
101957991: MHC class II antigen [K06752]
101958908: MHC class II antigen [K06752]
101959667: MHC class II antigen [K06752]
101961309: MHC class II antigen [K06752]
101963197: MHC class II antigen [K06752]
101963482: MHC class II antigen [K06752]
101963772: MHC class II antigen [K06752]
101966699: MHC class II antigen [K06752]
101968188: MHC class II antigen [K06752]
101968486: MHC class II antigen [K06752]
101968779: MHC class II antigen [K06752]
101969065: MHC class II antigen [K06752]
101970595: MHC class II antigen [K06752]
101970873: MHC class II antigen [K06752]
Prf1 (101954445): perforin 1 [K07818]
Cga (101968327): glycoprotein hormones alpha chain [K08522]
110598275: T-cell receptor beta chain V region [K10785]
120891809: T-cell receptor beta chain V region [K10785]
Tg (101977321): thyroglobulin [K10809]
